Clusters of the STRING functional association network
Organism: Oryza nivara

Mixed, incl. Malectin domain, and pH reduction: A0A0E0FQT9, A0A0E0FUQ0, A0A0E0G3Z8, A0A0E0HBM5, A0A0E0HUT8, A0A0E0J1K3
E+ motif, and Sterol biosynthetic process: A0A0E0FSZ4, A0A0E0GGK8, A0A0E0IX32, A0A0E0IX33, A0A0E0JA76
Pentatricopeptide repeat domain, and Gamma-tubulin complex: A0A0E0FM85, A0A0E0FMW9, A0A0E0FMX0, A0A0E0FQW3, A0A0E0FVC3, A0A0E0G4P1, A0A0E0G7I4, A0A0E0G8W9, A0A0E0G9I1, A0A0E0GCW2, A0A0E0GF44, A0A0E0GH88, A0A0E0GMQ2, A0A0E0GPF1, A0A0E0GPT3, A0A0E0GTE7, A0A0E0GU49, A0A0E0GX46, A0A0E0GZE5, A0A0E0GZF3, A0A0E0GZG4, A0A0E0H1F0, A0A0E0H251, A0A0E0H2T5, A0A0E0H4H6, A0A0E0H542, A0A0E0H7Y1, A0A0E0H9S6, A0A0E0H9V1, A0A0E0HBS3, A0A0E0HDI3, A0A0E0HH94, A0A0E0HK11, A0A0E0HL61, A0A0E0HNH8, A0A0E0HSP1, A0A0E0HUS7, A0A0E0HV90, A0A0E0HYS6, A0A0E0HZN3, A0A0E0I452, A0A0E0I5I1, A0A0E0I825, A0A0E0I985, A0A0E0I9Z5, A0A0E0IAZ8, A0A0E0IG58, A0A0E0IH52, A0A0E0IJD1, A0A0E0IKS7, A0A0E0IN35, A0A0E0IR46, A0A0E0ITZ3, A0A0E0IUR3, A0A0E0J1F1, A0A0E0J1R1, A0A0E0J6T4, A0A0E0JC60
Mixed, incl. Gamma-tubulin complex, and Pentacotripeptide-repeat region of PRORP: A0A0E0FM85, A0A0E0FMW9, A0A0E0FMX0, A0A0E0FQW3, A0A0E0FVC3, A0A0E0G4P1, A0A0E0G7I4, A0A0E0G8W9, A0A0E0G9I1, A0A0E0GCW2, A0A0E0GF44, A0A0E0GH88, A0A0E0GMQ2, A0A0E0GPF1, A0A0E0GTE7, A0A0E0GU49, A0A0E0GZG4, A0A0E0H1F0, A0A0E0H251, A0A0E0H2T5, A0A0E0H4H6, A0A0E0H542, A0A0E0H7Y1, A0A0E0H9S6, A0A0E0H9V1, A0A0E0HBS3, A0A0E0HDI3, A0A0E0HH94, A0A0E0HL61, A0A0E0HNH8, A0A0E0HSP1, A0A0E0HUS7, A0A0E0HV90, A0A0E0HYS6, A0A0E0HZN3, A0A0E0I452, A0A0E0I5I1, A0A0E0I825, A0A0E0I985, A0A0E0I9Z5, A0A0E0IAZ8, A0A0E0IG58, A0A0E0IH52, A0A0E0IJD1, A0A0E0IKS7, A0A0E0IN35, A0A0E0IR46, A0A0E0ITZ3, A0A0E0IUR3, A0A0E0J1F1, A0A0E0J1R1, A0A0E0J6T4, A0A0E0JC60
Gamma-tubulin complex, and Pentatricopeptide repeat domain: A0A0E0FMW9, A0A0E0FMX0, A0A0E0FQW3, A0A0E0FVC3, A0A0E0G4P1, A0A0E0G7I4, A0A0E0G8W9, A0A0E0G9I1, A0A0E0GCW2, A0A0E0GF44, A0A0E0GH88, A0A0E0GMQ2, A0A0E0GPF1, A0A0E0GU49, A0A0E0GZG4, A0A0E0H251, A0A0E0H2T5, A0A0E0H4H6, A0A0E0H542, A0A0E0H7Y1, A0A0E0H9S6, A0A0E0H9V1, A0A0E0HBS3, A0A0E0HDI3, A0A0E0HH94, A0A0E0HL61, A0A0E0HSP1, A0A0E0HUS7, A0A0E0HV90, A0A0E0HYS6, A0A0E0HZN3, A0A0E0I5I1, A0A0E0I825, A0A0E0I985, A0A0E0I9Z5, A0A0E0IAZ8, A0A0E0IG58, A0A0E0IH52, A0A0E0IKS7, A0A0E0IN35, A0A0E0IR46, A0A0E0ITZ3, A0A0E0IUR3, A0A0E0J1F1, A0A0E0J1R1, A0A0E0J6T4, A0A0E0JC60
Skotomorphogenesis, and BKI1/Probable membrane-associated kinase regulator 1/3/4: A0A0E0FKJ2, A0A0E0FSA6, A0A0E0G3Y6, A0A0E0GN71, A0A0E0HT02, A0A0E0HY50, A0A0E0HYV8, A0A0E0IDA5, A0A0E0IJ18, A0A0E0IP73
Mixed, incl. Gamma-tubulin complex, and Pentacotripeptide-repeat region of PRORP: A0A0E0FMW9, A0A0E0FMX0, A0A0E0FQW3, A0A0E0FVC3, A0A0E0G4P1, A0A0E0G7I4, A0A0E0G8W9, A0A0E0G9I1, A0A0E0GCW2, A0A0E0GH88, A0A0E0GMQ2, A0A0E0GPF1, A0A0E0GU49, A0A0E0H251, A0A0E0H2T5, A0A0E0H4H6, A0A0E0H542, A0A0E0H7Y1, A0A0E0H9S6, A0A0E0H9V1, A0A0E0HBS3, A0A0E0HDI3, A0A0E0HH94, A0A0E0HL61, A0A0E0HSP1, A0A0E0HUS7, A0A0E0HV90, A0A0E0HYS6, A0A0E0I5I1, A0A0E0I825, A0A0E0I9Z5, A0A0E0IAZ8, A0A0E0IH52, A0A0E0IKS7, A0A0E0IN35, A0A0E0IR46, A0A0E0ITZ3, A0A0E0IUR3, A0A0E0J1F1, A0A0E0J1R1, A0A0E0JC60
Mixed, incl. Gamma-tubulin complex, and Pentacotripeptide-repeat region of PRORP: A0A0E0FMW9, A0A0E0FMX0, A0A0E0FQW3, A0A0E0FVC3, A0A0E0G4P1, A0A0E0G7I4, A0A0E0G9I1, A0A0E0GCW2, A0A0E0GH88, A0A0E0GPF1, A0A0E0GU49, A0A0E0H251, A0A0E0H2T5, A0A0E0H4H6, A0A0E0H542, A0A0E0H7Y1, A0A0E0H9S6, A0A0E0H9V1, A0A0E0HBS3, A0A0E0HL61, A0A0E0HV90, A0A0E0HYS6, A0A0E0I5I1, A0A0E0I825, A0A0E0I9Z5, A0A0E0IAZ8, A0A0E0IH52, A0A0E0IKS7, A0A0E0IN35, A0A0E0IR46, A0A0E0ITZ3, A0A0E0IUR3, A0A0E0J1F1, A0A0E0J1R1, A0A0E0JC60
Gamma-tubulin complex, and Pentatricopeptide repeat domain: A0A0E0FMW9, A0A0E0FMX0, A0A0E0FQW3, A0A0E0G4P1, A0A0E0G7I4, A0A0E0G9I1, A0A0E0GCW2, A0A0E0GPF1, A0A0E0GU49, A0A0E0H2T5, A0A0E0H4H6, A0A0E0H542, A0A0E0H7Y1, A0A0E0H9S6, A0A0E0H9V1, A0A0E0HBS3, A0A0E0HL61, A0A0E0HV90, A0A0E0HYS6, A0A0E0I5I1, A0A0E0I825, A0A0E0I9Z5, A0A0E0IAZ8, A0A0E0IH52, A0A0E0IKS7, A0A0E0IN35, A0A0E0IR46, A0A0E0ITZ3, A0A0E0J1F1, A0A0E0JC60
Mixed, incl. Gamma-tubulin complex, and Positive regulation of cytokinesis: A0A0E0FMW9, A0A0E0FMX0, A0A0E0FQW3, A0A0E0G4P1, A0A0E0G7I4, A0A0E0G9I1, A0A0E0GPF1, A0A0E0GU49, A0A0E0H2T5, A0A0E0H4H6, A0A0E0H542, A0A0E0H7Y1, A0A0E0H9S6, A0A0E0H9V1, A0A0E0HBS3, A0A0E0HL61, A0A0E0HV90, A0A0E0I5I1, A0A0E0I825, A0A0E0IAZ8, A0A0E0IH52, A0A0E0IKS7, A0A0E0IN35, A0A0E0J1F1, A0A0E0JC60
Mixed, incl. Gamma-tubulin complex, and Positive regulation of cytokinesis: A0A0E0FQW3, A0A0E0G4P1, A0A0E0G7I4, A0A0E0G9I1, A0A0E0GPF1, A0A0E0GU49, A0A0E0H2T5, A0A0E0H4H6, A0A0E0H7Y1, A0A0E0H9S6, A0A0E0H9V1, A0A0E0HBS3, A0A0E0HL61, A0A0E0I825, A0A0E0IAZ8, A0A0E0IH52, A0A0E0IKS7, A0A0E0IN35, A0A0E0J1F1, A0A0E0JC60
Gamma-tubulin complex, and Positive regulation of cytokinesis: A0A0E0FQW3, A0A0E0G4P1, A0A0E0G7I4, A0A0E0GPF1, A0A0E0H2T5, A0A0E0H4H6, A0A0E0H7Y1, A0A0E0H9S6, A0A0E0H9V1, A0A0E0HBS3, A0A0E0HL61, A0A0E0I825, A0A0E0IH52, A0A0E0IKS7, A0A0E0JC60
Gamma-tubulin complex: A0A0E0G7I4, A0A0E0GPF1, A0A0E0H2T5, A0A0E0H4H6, A0A0E0H7Y1, A0A0E0H9S6, A0A0E0H9V1, A0A0E0IH52, A0A0E0IKS7, A0A0E0JC60
Gamma-tubulin complex: A0A0E0G7I4, A0A0E0H2T5, A0A0E0H9S6, A0A0E0H9V1, A0A0E0IKS7
BKI1/Probable membrane-associated kinase regulator 1/3/4, and Skotomorphogenesis: A0A0E0FKJ2, A0A0E0FSA6, A0A0E0GN71, A0A0E0HY50, A0A0E0IDA5
Mixed, incl. Regulation of nucleocytoplasmic transport, and F-box protein, plant: A0A0E0FGB0, A0A0E0FQG2, A0A0E0H6B2, A0A0E0H8E3, A0A0E0I5X9, A0A0E0IU13
Mostly uncharacterized, incl. Mitochondrial ribosome, and GDP-D-glucose phosphorylase activity: A0A0E0FJK8, A0A0E0FJM2, A0A0E0FK64, A0A0E0FKL4, A0A0E0FM51, A0A0E0FPG6, A0A0E0FUB4, A0A0E0FUI5, A0A0E0FUW0, A0A0E0FX16, A0A0E0FX52, A0A0E0FXB3, A0A0E0G135, A0A0E0G4X6, A0A0E0GC31, A0A0E0GHD9, A0A0E0GHY2, A0A0E0GJ86, A0A0E0GNG1, A0A0E0GPR3, A0A0E0GS89, A0A0E0GS90, A0A0E0GS91, A0A0E0GWJ1, A0A0E0GWN0, A0A0E0GZ34, A0A0E0H800, A0A0E0H8L2, A0A0E0H8M5, A0A0E0H9B3, A0A0E0HBD3, A0A0E0HEB7, A0A0E0HHY9, A0A0E0HJD2, A0A0E0HNP9, A0A0E0HY72, A0A0E0I393, A0A0E0I3F1, A0A0E0I4S0, A0A0E0I5K9, A0A0E0I6G7, A0A0E0IC01, A0A0E0IES3, A0A0E0IFY1, A0A0E0II04, A0A0E0IKJ2, A0A0E0IMD3, A0A0E0IMP1, A0A0E0IPI9, A0A0E0IRX8, A0A0E0IS47, A0A0E0IT31, A0A0E0IY18, A0A0E0IYE2, A0A0E0J2E7, A0A0E0J6P1, A0A0E0J7A1, A0A0E0J7L4, A0A0E0JA86, A0A0E0JCB6
Mixed, incl. Mitochondrial ribosome, and GDP-D-glucose phosphorylase activity: A0A0E0FJK8, A0A0E0FK64, A0A0E0FKL4, A0A0E0FM51, A0A0E0FPG6, A0A0E0FUB4, A0A0E0FUI5, A0A0E0FX16, A0A0E0FX52, A0A0E0G135, A0A0E0G4X6, A0A0E0GC31, A0A0E0GHD9, A0A0E0GHY2, A0A0E0GNG1, A0A0E0GPR3, A0A0E0GS89, A0A0E0GS90, A0A0E0GS91, A0A0E0GWJ1, A0A0E0GWN0, A0A0E0GZ34, A0A0E0H8L2, A0A0E0H8M5, A0A0E0H9B3, A0A0E0HBD3, A0A0E0HHY9, A0A0E0HJD2, A0A0E0HNP9, A0A0E0I393, A0A0E0I3F1, A0A0E0I4S0, A0A0E0I5K9, A0A0E0I6G7, A0A0E0IC01, A0A0E0IES3, A0A0E0IFY1, A0A0E0II04, A0A0E0IMD3, A0A0E0IMP1, A0A0E0IPI9, A0A0E0IRX8, A0A0E0IS47, A0A0E0IT31, A0A0E0IY18, A0A0E0IYE2, A0A0E0J2E7, A0A0E0J6P1, A0A0E0J7A1, A0A0E0J7L4, A0A0E0JA86, A0A0E0JCB6
Mixed, incl. Mitochondrial ribosome, and GDP-D-glucose phosphorylase activity: A0A0E0FJK8, A0A0E0FKL4, A0A0E0FM51, A0A0E0FPG6, A0A0E0FUI5, A0A0E0FX16, A0A0E0FX52, A0A0E0G135, A0A0E0G4X6, A0A0E0GC31, A0A0E0GHD9, A0A0E0GNG1, A0A0E0GPR3, A0A0E0GS89, A0A0E0GS90, A0A0E0GS91, A0A0E0GWN0, A0A0E0GZ34, A0A0E0H8M5, A0A0E0HJD2, A0A0E0HNP9, A0A0E0I3F1, A0A0E0I4S0, A0A0E0I6G7, A0A0E0IC01, A0A0E0IES3, A0A0E0IFY1, A0A0E0II04, A0A0E0IMD3, A0A0E0IMP1, A0A0E0IPI9, A0A0E0IRX8, A0A0E0IS47, A0A0E0IT31, A0A0E0IY18, A0A0E0IYE2, A0A0E0J2E7, A0A0E0J6P1, A0A0E0J7L4, A0A0E0JA86, A0A0E0JCB6
Mixed, incl. Mitochondrial ribosome, and Ribosomal protein L30, bacterial-type: A0A0E0FJK8, A0A0E0FKL4, A0A0E0FM51, A0A0E0FPG6, A0A0E0FUI5, A0A0E0FX16, A0A0E0G135, A0A0E0G4X6, A0A0E0GC31, A0A0E0GHD9, A0A0E0GNG1, A0A0E0GPR3, A0A0E0GS89, A0A0E0GS90, A0A0E0GS91, A0A0E0GWN0, A0A0E0GZ34, A0A0E0H8M5, A0A0E0HJD2, A0A0E0HNP9, A0A0E0I3F1, A0A0E0I4S0, A0A0E0I6G7, A0A0E0IC01, A0A0E0IFY1, A0A0E0II04, A0A0E0IMD3, A0A0E0IMP1, A0A0E0IPI9, A0A0E0IRX8, A0A0E0IT31, A0A0E0IY18, A0A0E0IYE2, A0A0E0J2E7, A0A0E0J6P1, A0A0E0JA86
Mixed, incl. Mitochondrial ribosome, and Ribosomal protein L30, bacterial-type: A0A0E0FJK8, A0A0E0FM51, A0A0E0FPG6, A0A0E0FUI5, A0A0E0FX16, A0A0E0G4X6, A0A0E0GHD9, A0A0E0GNG1, A0A0E0GPR3, A0A0E0GS89, A0A0E0GS90, A0A0E0GS91, A0A0E0GWN0, A0A0E0GZ34, A0A0E0H8M5, A0A0E0HJD2, A0A0E0HNP9, A0A0E0I3F1, A0A0E0I4S0, A0A0E0I6G7, A0A0E0IC01, A0A0E0IFY1, A0A0E0II04, A0A0E0IMP1, A0A0E0IRX8, A0A0E0IT31, A0A0E0IY18, A0A0E0IYE2, A0A0E0J2E7, A0A0E0J6P1, A0A0E0JA86
Mixed, incl. Mitochondrial ribosome, and Ribosomal protein L30, bacterial-type: A0A0E0FJK8, A0A0E0FM51, A0A0E0FPG6, A0A0E0FUI5, A0A0E0FX16, A0A0E0G4X6, A0A0E0GHD9, A0A0E0GNG1, A0A0E0GPR3, A0A0E0GS90, A0A0E0GS91, A0A0E0GWN0, A0A0E0GZ34, A0A0E0H8M5, A0A0E0HJD2, A0A0E0HNP9, A0A0E0I3F1, A0A0E0I6G7, A0A0E0IC01, A0A0E0IFY1, A0A0E0IMP1, A0A0E0IT31, A0A0E0IY18, A0A0E0IYE2, A0A0E0J2E7, A0A0E0J6P1
Mixed, incl. Mitochondrial ribosome, and Ribosomal protein L35: A0A0E0FJK8, A0A0E0FM51, A0A0E0FUI5, A0A0E0FX16, A0A0E0G4X6, A0A0E0GNG1, A0A0E0GPR3, A0A0E0GS90, A0A0E0GWN0, A0A0E0GZ34, A0A0E0H8M5, A0A0E0HJD2, A0A0E0HNP9, A0A0E0I3F1, A0A0E0IC01, A0A0E0IFY1, A0A0E0IMP1, A0A0E0IT31, A0A0E0IY18, A0A0E0J2E7, A0A0E0J6P1
Mixed, incl. Mitochondrial ribosome, and Ribosomal protein L35: A0A0E0FM51, A0A0E0FUI5, A0A0E0FX16, A0A0E0G4X6, A0A0E0GPR3, A0A0E0GWN0, A0A0E0GZ34, A0A0E0H8M5, A0A0E0HJD2, A0A0E0HNP9, A0A0E0I3F1, A0A0E0IC01, A0A0E0IFY1, A0A0E0IMP1, A0A0E0IY18, A0A0E0J2E7
Mostly uncharacterized, incl. 30S ribosomal protein, and Ribosomal protein MRP10, mitochondrial: A0A0E0FUI5, A0A0E0FX16, A0A0E0G4X6, A0A0E0GWN0, A0A0E0GZ34, A0A0E0H8M5, A0A0E0HJD2, A0A0E0HNP9, A0A0E0I3F1, A0A0E0IC01, A0A0E0IMP1
Mixed, incl. 30S ribosomal protein, and Ribosomal protein MRP10, mitochondrial: A0A0E0FUI5, A0A0E0G4X6, A0A0E0GWN0, A0A0E0H8M5, A0A0E0IC01, A0A0E0IMP1
Mixed, incl. Ribosomal protein L16p/L10e, and Ribosomal protein S10: A0A0E0FX16, A0A0E0GZ34, A0A0E0HJD2, A0A0E0HNP9, A0A0E0I3F1
Mixed, incl. Receptor serine/threonine kinase binding, and Peptide hormone binding: A0A0E0G262, A0A0E0GD56, A0A0E0GIC1, A0A0E0GU31, A0A0E0GWL9, A0A0E0HEH0, A0A0E0HUH2, A0A0E0HYL9, A0A0E0IEQ3, A0A0E0J0B0, A0A0E0J412
Mixed, incl. Peptide hormone binding, and Protein of unknown function (DUF3537): A0A0E0GD56, A0A0E0GIC1, A0A0E0HUH2, A0A0E0HYL9, A0A0E0IEQ3, A0A0E0J0B0
Mixed, incl. Sec16, central conserved domain, and Pentacotripeptide-repeat region of PRORP: A0A0E0FK64, A0A0E0FUB4, A0A0E0GWJ1, A0A0E0H8L2, A0A0E0H9B3, A0A0E0I393
Pentatricopeptide repeat domain: A0A0E0FKN2, A0A0E0FWK6, A0A0E0GAE3, A0A0E0GJ10, A0A0E0HRA0
Mixed, incl. Mitochondrial RNA processing, and Mitochondrial mRNA modification: A0A0E0H901, A0A0E0HAZ5, A0A0E0HED2, A0A0E0HHR5, A0A0E0IJH5, A0A0E0JB13
Mixed, incl. Plastid nucleoid, and Pentacotripeptide-repeat region of PRORP: A0A0E0FKN8, A0A0E0FU88, A0A0E0GUK4, A0A0E0HPS4, A0A0E0I5A0
Pentatricopeptide repeat-containing protein At4g14850-like, plant, and Tetratricopeptide repeat: A0A0E0GJ53, A0A0E0GJK0, A0A0E0GMU6, A0A0E0GQU8, A0A0E0H3T3, A0A0E0H9B5
DYW family of nucleic acid deaminases, and EB1, C-terminal: A0A0E0FNT1, A0A0E0FPG5, A0A0E0FV14, A0A0E0H138, A0A0E0HBQ0, A0A0E0HI76, A0A0E0HIS2, A0A0E0I304, A0A0E0I3T1, A0A0E0IAJ4, A0A0E0IC90, A0A0E0IJR0, A0A0E0ILV4, A0A0E0IUR2, A0A0E0IUS5
Mixed, incl. EB1, C-terminal, and S-adenosyl-l-methionine decarboxylase leader peptide: A0A0E0FNT1, A0A0E0FPG5, A0A0E0FV14, A0A0E0H138, A0A0E0I304, A0A0E0I3T1, A0A0E0IAJ4, A0A0E0IJR0, A0A0E0ILV4, A0A0E0IUR2
Mixed, incl. Carbohydrate mediated signaling, and Cytidine to uridine editing: A0A0E0FNT1, A0A0E0FV14, A0A0E0I304, A0A0E0IAJ4, A0A0E0ILV4
Mixed, incl. STI1/HOP, DP domain, and Receptor-like protein kinase ANXUR1-like: A0A0E0G262, A0A0E0GU31, A0A0E0GWL9, A0A0E0HEH0, A0A0E0J412
Chloroplast RNA modification, and DYW domain: A0A0E0HBQ0, A0A0E0HI76, A0A0E0HIS2, A0A0E0IC90, A0A0E0IUS5
Mitochondrial mRNA modification, and Pentatricopeptide repeat domain: A0A0E0FLR6, A0A0E0GI49, A0A0E0HEK2, A0A0E0HZ97, A0A0E0IDX5, A0A0E0IF22
